Organism: Cebus imitator. Proteins placed by automatic annotation (unreviewed entries).

Sub-pathway: L-citrulline from L-ornithine and carbamoyl phosphate
Step 1 of 1: ornithine carbamoyltransferase (EC 2.1.3.3). Genes: OTC (A0A2K5QSM9)
  carbamoyl phosphate + L-ornithine = L-citrulline + phosphate + H(+) [RHEA:19513]

Sub-pathway: (N(omega)-L-arginino)succinate from L-aspartate and L-citrulline
Step 1 of 1: argininosuccinate synthase (EC 6.3.4.5). Genes: ENSCCAG00000019714.1 (A0A2K5PLS9), ENSCCAG00000030618.1 (A0A2K5RC15)
  L-citrulline + L-aspartate + ATP = 2-(N(omega)-L-arginino)succinate + AMP + diphosphate + H(+) [RHEA:10932]

Sub-pathway: L-arginine and fumarate from (N(omega)-L-arginino)succinate
Step 1 of 1: argininosuccinate lyase (EC 4.3.2.1). Genes: ENSCCAG00000031098.1 (A0A2K5RF61)
  2-(N(omega)-L-arginino)succinate = fumarate + L-arginine [RHEA:24020]

Sub-pathway: L-ornithine and urea from L-arginine
Step 1 of 1: arginase (EC 3.5.3.1). Genes: ARG1 (A0A2K5PQF0), ARG2 (A0A2K5QSG0)
  L-arginine + H2O = urea + L-ornithine [RHEA:20569]

Not placed at a step:
Other members. Genes: ENSCCAG00000028710.1 (A0A2K5R0T9), ENSCCAG00000036848.1 (A0A2K5SC94)

Pathway: urea cycle (nitrogen metabolism) in Cebus imitator.
